Organism: Roseivivax lentus. Proteins placed by automatic annotation (unreviewed entries).

Sub-pathway: glutaryl-CoA from L-lysine
Step 6 of 6: dihydrolipoyllysine-residue succinyltransferase (EC 2.3.1.61). Genes: SAMN05421759_104186 (A0A1N7MC92)
  N(6)-[(R)-dihydrolipoyl]-L-lysyl-[protein] + succinyl-CoA = N(6)-[(R)-S(8)-succinyldihydrolipoyl]-L-lysyl-[protein] + CoA [RHEA:15213]

Pathway: L-lysine degradation via saccharopine pathway (amino-acid degradation) in Roseivivax lentus.
